Cell cycle organisation > cytokinesis > cell-plate formation > cell plate maturation factor (AIR9)
Oryza sativa Kitaake, MapMan bin assignment (PLAZA 5.0)

Identifier: 13.4.2.5
Parent bin: Cell cycle organisation > cytokinesis > cell-plate formation

Genes assigned to this bin (1):
- OsKitaake07g033700
